One subsystem of EMBL GEMs Cyclobacterium qasimii M12 11B, a genome-scale metabolic model of Cyclobacterium qasimii M12 11B: 19 reactions and 23 genes.
The model file names no subsystems; reactions are grouped by the subsystem or pathway that their identifiers have in BiGG, VMH, KEGG or MetaCyc, so a group may be only a fragment of its pathway.

1. 3-deoxy-D-arabino-heptulosonate 7-phosphate synthetase, EC 2.5.1.54
   D-Erythrose 4-phosphate + H2O + Phosphoenolpyruvate → 2-Dehydro-3-deoxy-D-arabino-heptonate 7-phosphate + Phosphate  (cytosol)
   Genes: WP_020888608.1 or WP_020893037.1

2. 3-dehydroquinate synthase, EC 4.2.3.4
   2-Dehydro-3-deoxy-D-arabino-heptonate 7-phosphate → 3-Dehydroquinate + Phosphate  (cytosol)
   Genes: WP_040416704.1

3. 3-dehydroquinate dehydratase, irreversible, EC 4.2.1.10
   3-Dehydroquinate → 3-Dehydroshikimate + H2O  (cytosol)
   Genes: WP_040417280.1

4. Shikimate dehydrogenase, EC 1.1.1.282
   3-Dehydroshikimate + H+ + NADPH ⇌ NADP+ + Shikimate  (cytosol)
   Genes: WP_020893136.1

5. Shikimate kinase, EC 2.7.1.71
   ATP + Shikimate → ADP + H+ + Shikimate 5-phosphate  (cytosol)
   Genes: WP_020888725.1

6. 3-phosphoshikimate 1-carboxyvinyltransferase, EC 2.5.1.19
   Phosphoenolpyruvate + Shikimate 5-phosphate ⇌ 5-O-(1-Carboxyvinyl)-3-phosphoshikimate + Phosphate  (cytosol)
   Genes: WP_020888605.1

7. Chorismate synthase, EC 4.2.3.5
   5-O-(1-Carboxyvinyl)-3-phosphoshikimate → Chorismate + Phosphate  (cytosol)
   Genes: WP_020892639.1

8. Anthranilate synthase, EC 4.1.3.27
   Chorismate + L-Glutamine → Anthranilate + L-Glutamate + H+ + Pyruvate  (cytosol)
   Genes: WP_020893042.1 or WP_020893044.1 or WP_040413684.1 or (WP_020893043.1 and WP_020893044.1) or (WP_020893044.1 and WP_020893539.1)

9. Anthranilate phosphoribosyltransferase, EC 2.4.2.18
   Anthranilate + 5-Phospho-alpha-D-ribose 1-diphosphate → Diphosphate + N-(5-Phospho-D-ribosyl)anthranilate  (cytosol)
   Genes: WP_020893042.1 or WP_020893044.1

10. Phosphoribosylanthranilate isomerase (irreversible), EC 5.3.1.24
   N-(5-Phospho-D-ribosyl)anthranilate → 1-(2-Carboxyphenylamino)-1-deoxy-D-ribulose 5-phosphate  (cytosol)
   Genes: WP_020893040.1

11. Indole-3-glycerol-phosphate synthase, EC 4.1.1.48
   1-(2-Carboxyphenylamino)-1-deoxy-D-ribulose 5-phosphate + H+ → C'-(3-Indolyl)-glycerol 3-phosphate + CO2 + H2O  (cytosol)
   Genes: WP_020893041.1

12. Tryptophan synthase (indoleglycerol phosphate), EC 4.2.1.20
   C'-(3-Indolyl)-glycerol 3-phosphate + L-Serine → Glyceraldehyde 3-phosphate + H2O + L-Tryptophan  (cytosol)
   Genes: WP_020893038.1

13. Tryptophan synthase (indoleglycerol phosphate), EC 4.2.1.20
   C'-(3-Indolyl)-glycerol 3-phosphate → Glyceraldehyde 3-phosphate + Indole  (cytosol)
   Genes: WP_020893038.1

14. Tryptophan synthase (indole), EC 4.2.1.20
   Indole + L-Serine → H2O + L-Tryptophan  (cytosol)
   Genes: WP_020893039.1

15. Phenylalanine transaminase, EC 2.6.1.9
   2-Oxoglutarate + L-Phenylalanine ⇌ L-Glutamate + Phenylpyruvate  (cytosol)
   Genes: WP_020888603.1 or WP_020890025.1 or WP_020892767.1 or WP_020893464.1

16. Tyrosine transaminase, EC 2.6.1.1, 2.6.1.5, 2.6.1.57
   2-Oxoglutarate + L-Tyrosine ⇌ 3-(4-Hydroxyphenyl)pyruvate + L-Glutamate  (cytosol)
   Genes: WP_020888603.1 or WP_020890025.1 or WP_020892767.1 or WP_020893464.1

17. Chorismate mutase, EC 5.4.99.5
   Chorismate → Prephenate  (cytosol)
   Genes: WP_020888604.1 or WP_020888608.1 or WP_020893037.1

18. Prephenate dehydrogenase, EC 1.3.1.12
   NAD+ + Prephenate → 3-(4-Hydroxyphenyl)pyruvate + CO2 + NADH  (cytosol)
   Genes: WP_020888602.1

19. Prephenate dehydratase, EC 4.2.1.91
   H+ + Prephenate → CO2 + H2O + Phenylpyruvate  (cytosol)
   Genes: WP_020888604.1

Subsystem: Tyrosine, Tryptophan, and Phenylalanine Metabolism